Organism: Calidris pygmaea. Proteins placed by automatic annotation (unreviewed entries).

Member: very-long-chain 3-oxoacyl-CoA synthase (EC 2.3.1.199). Genes: ELOVL2 (A0A8C3JW02)
  a very-long-chain acyl-CoA + malonyl-CoA + H(+) = a very-long-chain 3-oxoacyl-CoA + CO2 + CoA [RHEA:32727]
Member: very-long-chain 3-oxoacyl-CoA synthase (EC 2.3.1.199). Genes: ELOVL5 (A0A8C3J5M2)
  a very-long-chain acyl-CoA + malonyl-CoA + H(+) = a very-long-chain 3-oxoacyl-CoA + CO2 + CoA [RHEA:32727]
  (5Z,8Z,11Z,14Z)-eicosatetraenoyl-CoA + malonyl-CoA + H(+) = (7Z,10Z,13Z,16Z)-3-oxodocosatetraenoyl-CoA + CO2 + CoA [RHEA:36475]
  (9Z)-octadecenoyl-CoA + malonyl-CoA + H(+) = 3-oxo-(11Z)-eicosenoyl-CoA + CO2 + CoA [RHEA:36511]
  (9Z,12Z)-octadecadienoyl-CoA + malonyl-CoA + H(+) = (11Z,14Z)-3-oxoicosa-11,14-dienoyl-CoA + CO2 + CoA [RHEA:36503]
  (9Z,12Z,15Z)-octadecatrienoyl-CoA + malonyl-CoA + H(+) = (11Z,14Z,17Z)-3-oxoeicosatrienoyl-CoA + CO2 + CoA [RHEA:36523]
  (6Z,9Z,12Z)-octadecatrienoyl-CoA + malonyl-CoA + H(+) = 3-oxo-(8Z,11Z,14Z)-eicosatrienoyl-CoA + CO2 + CoA [RHEA:35379]
  (6Z,9Z,12Z,15Z)-octadecatetraenoyl-CoA + malonyl-CoA + H(+) = 3-oxo-(8Z,11Z,14Z,17Z)-eicosatetraenoyl-CoA + CO2 + CoA [RHEA:35391]
  (11Z)-octadecenoyl-CoA + malonyl-CoA + H(+) = 3-oxo-(13Z)-eicosenoyl-CoA + CO2 + CoA [RHEA:39679]
  (9Z)-hexadecenoyl-CoA + malonyl-CoA + H(+) = 3-oxo-(11Z)-octadecenoyl-CoA + CO2 + CoA [RHEA:39675]
Other members. Genes: ENSCPGG00000009683.1 (A0A8C3JVX9), ENSCPGG00000009692.1 (A0A8C3JVY9), ENSCPGG00000009643.1 (A0A8C3PMK7)

Pathway: polyunsaturated fatty acid biosynthesis (lipid metabolism) in Calidris pygmaea.
